Multi-process regulation > calcium-dependent signalling > SnRK2-interacting calcium sensor activities > SRC2-clade calcium sensor
Malus domestica, MapMan bin assignment (PLAZA 5.0)

Identifier: 27.7.3.4
Parent bin: Multi-process regulation > calcium-dependent signalling > SnRK2-interacting calcium sensor activities

Genes assigned to this bin (6):
- MD14G1000900
- MD09G1118500
- MD02G1319800
- MD09G1118000
- MD04G1220600
- MD17G1109300
